MapMan bin: Nutrient uptake > phosphorus assimilation > phosphate signalling
Species: Avicennia marina
Database: MapMan bin assignment (PLAZA 5.0)
Identifier: 25.3.1
Parent bin: Nutrient uptake > phosphorus assimilation
Child terms with annotated genes: Nutrient uptake > phosphorus assimilation > phosphate signalling > transcription factor (PHR1) (5); Nutrient uptake > phosphorus assimilation > phosphate signalling > regulatory protein (SPX) (7)

Nutrient uptake > phosphorus assimilation > phosphate signalling > transcription factor (PHR1) (5):
- MSTRG.18347
- MSTRG.9818
- MSTRG.17521
- MSTRG.21469
- MSTRG.352

Nutrient uptake > phosphorus assimilation > phosphate signalling > regulatory protein (SPX) (7):
- MSTRG.23919
- MSTRG.1720
- MSTRG.20728
- MSTRG.15469
- MSTRG.28180
- MSTRG.28176
- MSTRG.26355
